MapMan bin: RNA processing > RNA 3'-end processing > mRNA polyadenylation > Cleavage and Polyadenylation Specificity Factor (CPSF) complex > component Fip1
Species: Triticum aestivum
Database: MapMan bin assignment (PLAZA 5.0)
Identifier: 16.3.1.2.6
Parent bin: RNA processing > RNA 3'-end processing > mRNA polyadenylation > Cleavage and Polyadenylation Specificity Factor (CPSF) complex

Genes assigned to this bin (3):
- LOC123087031 (FIP1[V]-like protein)
- LOC123090929 (FIP1[V]-like protein)
- LOC123095962 (FIP1[V]-like protein)
